Organism: Ruegeria meonggei. Proteins placed by automatic annotation (unreviewed entries).

Sub-pathway: L-serine from 3-phospho-D-glycerate
Step 1 of 3: phosphoglycerate dehydrogenase (EC 1.1.1.95). Genes: serA_1 (RUM8411_02983, A0A1X6ZV22)
  (2R)-3-phosphoglycerate + NAD(+) = 3-phosphooxypyruvate + NADH + H(+) [RHEA:12641]
Step 2 of 3: phosphoserine transaminase (EC 2.6.1.52). Genes: serC (RUM8411_02984, A0A1X6ZT11)
  O-phospho-L-serine + 2-oxoglutarate = 3-phosphooxypyruvate + L-glutamate [RHEA:14329]
Step 3 of 3: phosphoserine phosphatase (EC 3.1.3.3). Genes: serB (RUM8411_02974, A0A1X6ZSJ8)
  O-phospho-L-serine + H2O = L-serine + phosphate [RHEA:21208]
  O-phospho-D-serine + H2O = D-serine + phosphate [RHEA:24873]

Pathway: L-serine biosynthesis (amino-acid biosynthesis) in Ruegeria meonggei.
